Organism: Hyunsoonleella flava. Proteins placed by automatic annotation (unreviewed entries).

Member: glycine hydroxymethyltransferase (EC 2.1.2.1). Genes: glyA (EYD45_00405, A0A4Q9FHH7)
  (6R)-5,10-methylene-5,6,7,8-tetrahydrofolate + glycine + H2O = (6S)-5,6,7,8-tetrahydrofolate + L-serine [RHEA:15481]
Member: methylenetetrahydrofolate reductase (NADH) (EC 1.5.1.54); methylenetetrahydrofolate reductase [NAD(P)H] (EC 1.5.1.20). Genes: metF (EYD45_11055, A0A4Q9FFE9)
  (6S)-5-methyl-5,6,7,8-tetrahydrofolate + NAD(+) = (6R)-5,10-methylene-5,6,7,8-tetrahydrofolate + NADH + H(+) [RHEA:19821]
Member: formate--tetrahydrofolate ligase (EC 6.3.4.3). Genes: fhs (EYD45_06510, A0A4Q9FE54)
  (6S)-5,6,7,8-tetrahydrofolate + formate + ATP = (6R)-10-formyltetrahydrofolate + ADP + phosphate [RHEA:20221]
Member: methenyltetrahydrofolate cyclohydrolase (EC 3.5.4.9); methylenetetrahydrofolate dehydrogenase (NADP(+)) (EC 1.5.1.5). Genes: folD (EYD45_16095, A0A4Q9F9V3)
  (6R)-5,10-methenyltetrahydrofolate + H2O = (6R)-10-formyltetrahydrofolate + H(+) [RHEA:23700]
  (6R)-5,10-methylene-5,6,7,8-tetrahydrofolate + NADP(+) = (6R)-5,10-methenyltetrahydrofolate + NADPH [RHEA:22812]

Pathway: tetrahydrofolate interconversion (one-carbon metabolism) in Hyunsoonleella flava.
